Pathway: Homologous recombination - Mycobacterium kiyosense
KEGG pathway mky03440
Organism: Mycobacterium kiyosense (Prokaryotes > Bacteria > Actinomycetota > Mycobacterium)
Projected from a reference pathway through KEGG orthologs, so not all of it need apply to this organism.
Only part of this genome's gene assignments is listed here.
Class: Genetic Information Processing > Replication and repair

Genes
  pnp (IWGMT90018_39100): polyribonucleotide nucleotidyltransferase [K00962; EC 2.7.7.8]
  ruvC (IWGMT90018_36740): crossover junction endodeoxyribonuclease RuvC [K01159; EC 3.1.21.10]
  IWGMT90018_42990: hypothetical protein [K02314; EC 5.6.2.3]
  dnaG (IWGMT90018_21450): DNA primase [K02316; EC 2.7.7.101]
  polA (IWGMT90018_33160): DNA polymerase I [K02335; EC 2.7.7.7]
  dnaE (IWGMT90018_33970): DNA polymerase III subunit alpha [K02337; EC 2.7.7.7]
  dnaN (IWGMT90018_00020): DNA polymerase III subunit beta [K02338; EC 2.7.7.7]
  IWGMT90018_20750: hypothetical protein [K02340; EC 2.7.7.7]
  IWGMT90018_58460: hypothetical protein [K02341; EC 2.7.7.7]
  IWGMT90018_24960: hypothetical protein [K02342; EC 2.7.7.7]
  dnaQ (IWGMT90018_59840): DNA polymerase III subunit epsilon [K02342; EC 2.7.7.7]
  IWGMT90018_59930: hypothetical protein [K02343; EC 2.7.7.7]
  ruvA (IWGMT90018_36730): Holliday junction ATP-dependent DNA helicase RuvA [K03550]
  ruvB (IWGMT90018_36720): Holliday junction ATP-dependent DNA helicase RuvB [K03551; EC 5.6.2.4]
  recA (IWGMT90018_38500): recombination protein RecA [K03553]
  recX (IWGMT90018_38490): regulatory protein [K03565]
  recD (IWGMT90018_09520): RecBCD enzyme subunit RecD [K03581; EC 3.1.11.5]
  recB (IWGMT90018_09530): RecBCD enzyme subunit RecB [K03582; EC 3.1.11.5]
  recC (IWGMT90018_09550): RecBCD enzyme subunit RecC [K03583; EC 3.1.11.5]
  recO (IWGMT90018_21280): DNA repair protein RecO (recombination protein O) [K03584]
  recN (IWGMT90018_32090): DNA repair protein RecN (Recombination protein N) [K03631]
  IWGMT90018_23540: hypothetical protein [K03654; EC 5.6.2.4]
  recG (IWGMT90018_40560): ATP-dependent DNA helicase RecG [K03655; EC 5.6.2.4]
  IWGMT90018_14060: hypothetical protein [K03657; EC 5.6.2.4]
  uvrD2 (IWGMT90018_14110): ATP-dependent DNA helicase UvrD2 [K03657; EC 5.6.2.4]
  uvrD1 (IWGMT90018_52520): ATP-dependent DNA helicase UvrD1 [K03657; EC 5.6.2.4]
  priA_2 (IWGMT90018_35700): putative primosomal protein N' [K04066; EC 5.6.2.4]
  recR (IWGMT90018_59880): recombination protein RecR [K06187]
